Organism: Ananas comosus
Source: MapMan bin assignment (PLAZA 5.0)

Genes assigned to this bin (1):
- LOC109719183 (protein RTF1 homolog)

MapMan bin: RNA biosynthesis > RNA polymerase II-dependent transcription > transcription elongation > PAF1C transcription initiation and elongation complex > component VIP5/RTF1
Identifier: 15.3.5.1.3
Parent bin: RNA biosynthesis > RNA polymerase II-dependent transcription > transcription elongation > PAF1C transcription initiation and elongation complex
